Adenosylcobalamin biosynthesis in Crenobacter intestini

Class: Cofactor biosynthesis. Proteins placed by automatic annotation (unreviewed entries).

Sub-pathway: adenosylcobalamin from cob(II)yrinate a,c-diamide
Step 5 of 7: adenosylcobinamide-phosphate guanylyltransferase (EC 2.7.7.62); adenosylcobinamide kinase (EC 2.7.1.156). Genes: cobU (E5K04_11225, A0A4T0UQT7)
  adenosylcob(III)inamide phosphate + GTP + H(+) = adenosylcob(III)inamide-GDP + diphosphate [RHEA:22712]
  adenosylcob(III)inamide + GTP = adenosylcob(III)inamide phosphate + GDP + H(+) [RHEA:15765]
  adenosylcob(III)inamide + ATP = adenosylcob(III)inamide phosphate + ADP + H(+) [RHEA:15769]
Step 7 of 7: adenosylcobinamide-GDP ribazoletransferase (EC 2.7.8.26). Genes: cobS (E5K04_11205, A0A4T0UQN7)
  alpha-ribazole 5'-phosphate + adenosylcob(III)inamide-GDP = adenosylcob(III)alamin 5'-phosphate + GMP + H(+) [RHEA:23560]
  alpha-ribazole + adenosylcob(III)inamide-GDP = adenosylcob(III)alamin + GMP + H(+) [RHEA:16049]

Sub-pathway: precorrin-2 from uroporphyrinogen III
Step 1 of 1: uroporphyrinogen-III C-methyltransferase (EC 2.1.1.107); precorrin-2 dehydrogenase (EC 1.3.1.76); sirohydrochlorin ferrochelatase (EC 4.99.1.4). Genes: cobA (E5K04_07695, A0A4V4N878)
  uroporphyrinogen III + 2 S-adenosyl-L-methionine = precorrin-2 + 2 S-adenosyl-L-homocysteine + H(+) [RHEA:32459]
  precorrin-2 + NAD(+) = sirohydrochlorin + NADH + 2 H(+) [RHEA:15613]
  siroheme + 2 H(+) = sirohydrochlorin + Fe(2+) [RHEA:24360]

Not placed at a step:
Member: threonine-phosphate decarboxylase (EC 4.1.1.81). Genes: E5K04_11285 (A0A4T0US08)
  O-phospho-L-threonine + H(+) = (R)-1-aminopropan-2-yl phosphate + CO2 [RHEA:11492]
Other members. Genes: cobD (E5K04_13955, A0A4T0ULB4), cobD (E5K04_11290, A0A4T0URS6), cobQ (E5K04_11275, A0A4V4N7P8)
